# Chlorocyclohexane and chlorobenzene degradation - Serratia rhizosphaerae
KEGG pathway srhz00361
Organism: Serratia rhizosphaerae (Prokaryotes > Bacteria > Enterobacteria > Serratia)
The steps and any description are KEGG's general ones. This genome's genes are matched to them by orthology.
Class: Metabolism > Xenobiotics biodegradation and metabolism

Reactions
2,5-Dichloro-carboxymethylenebut-2-en-4-olide => 2,5-Dichloro-4-oxohex-2-enedioate. 2,5-Dichloro-carboxymethylenebut-2-en-4-olide + H2O <=> 2,5-Dichloro-4-oxohex-2-enedioate (R06835, EC 3.1.1.45). Catalysed by carboxymethylenebutenolidase: FO014_08805.
cis-2-Chloro-4-carboxymethylenebut-2-en-1,4-olide => 2-Chloromaleylacetate. cis-2-Chloro-4-carboxymethylenebut-2-en-1,4-olide + H2O <=> 2-Chloromaleylacetate (R05511, EC 3.1.1.45). Catalysed by carboxymethylenebutenolidase: FO014_08805.
trans-4-Carboxymethylenebut-2-en-4-olide => 2-Maleylacetate. trans-4-Carboxymethylenebut-2-en-4-olide + H2O <=> 2-Maleylacetate (R06838, EC 3.1.1.45). Catalysed by carboxymethylenebutenolidase: FO014_08805.
4-Chlorocatechol => 3-Chloro-cis,cis-muconate. 4-Chlorocatechol + Oxygen <=> 3-Chloro-cis,cis-muconate (R04258, EC 1.13.11.1). Catalysed by catechol 1,2-dioxygenase: catA (FO014_19085).
cis-4-Carboxymethylenebut-2-en-4-olide => 2-Maleylacetate. cis-4-Carboxymethylenebut-2-en-4-olide + H2O <=> 2-Maleylacetate (R03893, EC 3.1.1.45). Catalysed by carboxymethylenebutenolidase: FO014_08805.
3-Chloro-cis,cis-muconate => Protoanemonin. 3-Chloro-cis,cis-muconate <=> Protoanemonin + Hydrochloric acid + CO2 (R05390, EC 5.5.1.1). Catalysed by muconate cycloisomerase: FO014_19095.
Protoanemonin => cis-Acetylacrylate. Protoanemonin + H2O <=> cis-Acetylacrylate (R05510, EC 3.1.1.45). Catalysed by carboxymethylenebutenolidase: FO014_08805.
Tetrachlorocatechol => Tetrachloro-cis,cis-muconate. Tetrachlorocatechol + Oxygen <=> Tetrachloro-cis,cis-muconate (R09134, EC 1.13.11.1). Catalysed by catechol 1,2-dioxygenase: catA.
2,3,5-Trichlorodienelactone => 2,3,5-Trichloromaleylacetate. 2,3,5-Trichlorodienelactone + H2O <=> 2,3,5-Trichloromaleylacetate (R09136, EC 3.1.1.45). Catalysed by carboxymethylenebutenolidase: FO014_08805.
